A KEGG organism pathway
Organism: Reinekea forsetii (Prokaryotes > Bacteria > other Gammaproteobacteria > Reinekea)
The steps and any description are KEGG's general ones. This genome's genes are matched to them by orthology.

## Reaction sequence 1
(1) Phosphatidate => CDP-diacylglycerol. CTP + Phosphatidate <=> Diphosphate + CDP-diacylglycerol (R01799, EC 2.7.7.41). Catalysed by phosphatidate cytidylyltransferase: REIFOR_00940.
(2) CDP-diacylglycerol => Phosphatidylserine. CDP-diacylglycerol + L-Serine <=> CMP + Phosphatidylserine (R01800, EC 2.7.8.8). Catalysed by CDP-diacylglycerol---serine O-phosphatidyltransferase: REIFOR_00434.
(3) Phosphatidylserine => Phosphatidylethanolamine. Phosphatidylserine <=> Phosphatidylethanolamine + CO2 (R02055, EC 4.1.1.65). Catalysed by phosphatidylserine decarboxylase: REIFOR_00874.

## Further reactions
  1,2-Diacyl-sn-glycerol => Phosphatidate. ATP + 1,2-Diacyl-sn-glycerol <=> ADP + Phosphatidate (R02240, EC 2.7.1.107). Catalysed by diacylglycerol kinase (ATP): REIFOR_01199.
  sn-Glycero-3-phosphocholine => sn-Glycerol 3-phosphate + Choline. sn-Glycero-3-phosphocholine + H2O <=> Choline + sn-Glycerol 3-phosphate (R01030, EC 3.1.4.46). Catalysed by glycerophosphoryl diester phosphodiesterase: REIFOR_03050.
  sn-Glycerol 3-phosphate <=> Glycerone phosphate. sn-Glycerol 3-phosphate + NAD+ <=> Glycerone phosphate + NADH + H+ (R00842, EC 1.1.1.94). Catalysed by glycerol-3-phosphate dehydrogenase (NAD(P)+): REIFOR_02150.
  1-Acyl-sn-glycerol 3-phosphate => Phosphatidate. Phosphatidate + CoA <=> 1-Acyl-sn-glycerol 3-phosphate + Acyl-CoA (R02241, EC 2.3.1.51). Catalysed by 1-acyl-sn-glycerol-3-phosphate acyltransferase: REIFOR_03226.
  sn-Glycerol 3-phosphate <=> Glycerone phosphate. sn-Glycerol 3-phosphate + NADP+ <=> Glycerone phosphate + NADPH + H+ (R00844, EC 1.1.1.94). Catalysed by glycerol-3-phosphate dehydrogenase (NAD(P)+): REIFOR_02150.
  sn-Glycerol 3-phosphate <=> Glycerone phosphate. sn-Glycerol 3-phosphate + FAD <=> Glycerone phosphate + FADH2 (R00848, EC 1.1.5.3). Catalysed by glycerol-3-phosphate dehydrogenase: REIFOR_00653.
  sn-Glycerol 3-phosphate => 1-Acyl-sn-glycerol 3-phosphate. sn-Glycerol 3-phosphate + Acyl-CoA <=> 1-Acyl-sn-glycerol 3-phosphate + CoA (R00851, EC 2.3.1.15). Catalysed by glycerol-3-phosphate O-acyltransferase: REIFOR_01218.
  sn-Glycero-3-phosphoethanolamine => Ethanolamine + sn-Glycerol 3-phosphate. sn-Glycero-3-phosphoethanolamine + H2O <=> Ethanolamine + sn-Glycerol 3-phosphate (R01470, EC 3.1.4.46). Catalysed by glycerophosphoryl diester phosphodiesterase: REIFOR_03050.
  CDP-diacylglycerol => Phosphatidylglycerophosphate. CDP-diacylglycerol + sn-Glycerol 3-phosphate <=> CMP + Phosphatidylglycerophosphate (R01801, EC 2.7.8.5). Catalysed by CDP-diacylglycerol---glycerol-3-phosphate 3-phosphatidyltransferase: pgsA (REIFOR_01694).
  Phosphatidylglycerophosphate => Phosphatidylglycerol. Phosphatidylglycerophosphate + H2O <=> Phosphatidylglycerol + Orthophosphate (R02029, EC 3.1.3.27). Catalysed by phosphatidylglycerophosphatase A: REIFOR_00577.
  Phosphatidylglycerol => Cardiolipin. 2 Phosphatidylglycerol <=> Cardiolipin + Glycerol (R07390, EC 2.7.8.-). Catalysed by cardiolipin synthase A/B: REIFOR_00334.

Name of this pathway: Glycerophospholipid metabolism - Reinekea forsetii
KEGG pathway rfo00564
Class: Metabolism > Lipid metabolism

## Modules complete in this genome
  Phosphatidylethanolamine (PE) biosynthesis, PA => PS => PE (M00093)
